Peptidoglycan biosynthesis in Actinomadura harenae

Class: Cell wall biogenesis. Proteins placed by automatic annotation (unreviewed entries).

Member: D-alanine--D-alanine ligase (EC 6.3.2.4). Genes: ddl (EBO15_35165, A0A3M2LNM4), vanA (EBO15_11545, A0A3M2M7S4), ddl (EBO15_05700, A0A3M2MD57)
  2 D-alanine + ATP = D-alanyl-D-alanine + ADP + phosphate + H(+) [RHEA:11224]
Member: UDP-N-acetylmuramate dehydrogenase (EC 1.3.1.98). Genes: murB (EBO15_01250, A0A3M2MEV9)
  UDP-N-acetyl-alpha-D-muramate + NADP(+) = UDP-N-acetyl-3-O-(1-carboxyvinyl)-alpha-D-glucosamine + NADPH + H(+) [RHEA:12248]
Member: glutamate racemase (EC 5.1.1.3). Genes: murI (EBO15_08850, A0A3M2M7W1)
  L-glutamate = D-glutamate [RHEA:12813]
Member: UDP-N-acetylmuramoyl-L-alanine--D-glutamate ligase (EC 6.3.2.9). Genes: murD (EBO15_37730, A0A3M2LH36)
  UDP-N-acetyl-alpha-D-muramoyl-L-alanine + D-glutamate + ATP = UDP-N-acetyl-alpha-D-muramoyl-L-alanyl-D-glutamate + ADP + phosphate + H(+) [RHEA:16429]
Member: UDP-N-acetylglucosamine 1-carboxyvinyltransferase (EC 2.5.1.7). Genes: murA (EBO15_41295, A0A3M2L9T9), murA (EBO15_21135, A0A3M2LXP5)
  phosphoenolpyruvate + UDP-N-acetyl-alpha-D-glucosamine = UDP-N-acetyl-3-O-(1-carboxyvinyl)-alpha-D-glucosamine + phosphate [RHEA:18681]
Member: UDP-N-acetylmuramate--L-alanine ligase (EC 6.3.2.8). Genes: murC (EBO15_37745, A0A3M2LGY7)
  UDP-N-acetyl-alpha-D-muramate + L-alanine + ATP = UDP-N-acetyl-alpha-D-muramoyl-L-alanine + ADP + phosphate + H(+) [RHEA:23372]
Member: UDP-N-acetylmuramoyl-L-alanyl-D-glutamate--2,6-diaminopimelate ligase (EC 6.3.2.13). Genes: murE (EBO15_37715, A0A3M2LH63)
  UDP-N-acetyl-alpha-D-muramoyl-L-alanyl-D-glutamate + meso-2,6-diaminopimelate + ATP = UDP-N-acetyl-alpha-D-muramoyl-L-alanyl-gamma-D-glutamyl-meso-2,6-diaminopimelate + ADP + phosphate + H(+) [RHEA:23676]
Member: peptidoglycan glycosyltransferase (EC 2.4.99.28). Genes: rodA (EBO15_08720, A0A3M2M8P2)
  [GlcNAc-(1->4)-Mur2Ac(oyl-L-Ala-gamma-D-Glu-L-Lys-D-Ala-D-Ala)](n)-di-trans,octa-cis-undecaprenyl diphosphate + beta-D-GlcNAc-(1->4)-Mur2Ac(oyl-L-Ala-gamma-D-Glu-L-Lys-D-Ala-D-Ala)-di-trans,octa-cis-undecaprenyl diphosphate = [GlcNAc-(1->4)-Mur2Ac(oyl-L-Ala-gamma-D-Glu-L-Lys-D-Ala-D-Ala)](n+1)-di-trans,octa-cis-undecaprenyl diphosphate + di-trans,octa-cis-undecaprenyl diphosphate + H(+) [RHEA:23708]
Member: UDP-N-acetylmuramoyl-tripeptide--D-alanyl-D-alanine ligase (EC 6.3.2.10). Genes: murF (EBO15_37720, A0A3M2LH09)
  D-alanyl-D-alanine + UDP-N-acetyl-alpha-D-muramoyl-L-alanyl-gamma-D-glutamyl-meso-2,6-diaminopimelate + ATP = UDP-N-acetyl-alpha-D-muramoyl-L-alanyl-gamma-D-glutamyl-meso-2,6-diaminopimeloyl-D-alanyl-D-alanine + ADP + phosphate + H(+) [RHEA:28374]
Member: phospho-N-acetylmuramoyl-pentapeptide-transferase (EC 2.7.8.13). Genes: mraY (EBO15_37725, A0A3M2LJS5)
  UDP-N-acetyl-alpha-D-muramoyl-L-alanyl-gamma-D-glutamyl-meso-2,6-diaminopimeloyl-D-alanyl-D-alanine + di-trans,octa-cis-undecaprenyl phosphate = di-trans,octa-cis-undecaprenyl diphospho-N-acetyl-alpha-D-muramoyl-L-alanyl-D-glutamyl-meso-2,6-diaminopimeloyl-D-alanyl-D-alanine + UMP [RHEA:28386]
Member: undecaprenyldiphospho-muramoylpentapeptide beta-N-acetylglucosaminyltransferase (EC 2.4.1.227). Genes: murG (EBO15_37740, A0A3M2LI27), murG (EBO15_30085, A0A3M2LR20)
  di-trans,octa-cis-undecaprenyl diphospho-N-acetyl-alpha-D-muramoyl-L-alanyl-D-glutamyl-meso-2,6-diaminopimeloyl-D-alanyl-D-alanine + UDP-N-acetyl-alpha-D-glucosamine = di-trans,octa-cis-undecaprenyl diphospho-[N-acetyl-alpha-D-glucosaminyl-(1->4)]-N-acetyl-alpha-D-muramoyl-L-alanyl-D-glutamyl-meso-2,6-diaminopimeloyl-D-alanyl-D-alanine + UDP + H(+) [RHEA:31227]
Member: lipid II isoglutaminyl synthase (glutamine-hydrolyzing) (EC 6.3.5.13); glutaminase (EC 3.5.1.2). Genes: gatD (EBO15_15905, A0A3M2M1W5)
  beta-D-GlcNAc-(1->4)-Mur2Ac(oyl-L-Ala-gamma-D-Glu-L-Lys-D-Ala-D-Ala)-di-trans,octa-cis-undecaprenyl diphosphate + L-glutamine + ATP + H2O = beta-D-GlcNAc-(1->4)-Mur2Ac(oyl-L-Ala-D-isoglutaminyl-L-Lys-D-Ala-D-Ala)-di-trans,octa-cis-undecaprenyl diphosphate + L-glutamate + ADP + phosphate + H(+) [RHEA:57928]
  L-glutamine + H2O = L-glutamate + NH4(+) [RHEA:15889]
Member: lipid II isoglutaminyl synthase (glutamine-hydrolyzing) (EC 6.3.5.13). Genes: murT (EBO15_15900, A0A3M2M1D2)
  beta-D-GlcNAc-(1->4)-Mur2Ac(oyl-L-Ala-gamma-D-Glu-L-Lys-D-Ala-D-Ala)-di-trans,octa-cis-undecaprenyl diphosphate + L-glutamine + ATP + H2O = beta-D-GlcNAc-(1->4)-Mur2Ac(oyl-L-Ala-D-isoglutaminyl-L-Lys-D-Ala-D-Ala)-di-trans,octa-cis-undecaprenyl diphosphate + L-glutamate + ADP + phosphate + H(+) [RHEA:57928]
  beta-D-GlcNAc-(1->4)-Mur2Ac(oyl-L-Ala-gamma-D-Glu-L-Lys-D-Ala-D-Ala)-di-trans,octa-cis-undecaprenyl diphosphate + ATP = beta-D-GlcNAc-(1->4)-Mur2Ac(oyl-L-Ala-gamma-D-O-P-Glu-L-Lys-D-Ala-D-Ala)-di-trans,octa-cis-undecaprenyl diphosphate + ADP [RHEA:59488]
  beta-D-GlcNAc-(1->4)-Mur2Ac(oyl-L-Ala-gamma-D-O-P-Glu-L-Lys-D-Ala-D-Ala)-di-trans,octa-cis-undecaprenyl diphosphate + NH4(+) = beta-D-GlcNAc-(1->4)-Mur2Ac(oyl-L-Ala-D-isoglutaminyl-L-Lys-D-Ala-D-Ala)-di-trans,octa-cis-undecaprenyl diphosphate + phosphate + H(+) [RHEA:57932]
Other members. Genes: EBO15_37505 (A0A3M2LH76), EBO15_26860 (A0A3M2LSI3), EBO15_25330 (A0A3M2LXQ4), EBO15_20025 (A0A3M2LY83), EBO15_17840 (A0A3M2M0K8), EBO15_16970 (A0A3M2M0Z9), EBO15_16975 (A0A3M2M3V6), EBO15_02890 (A0A3M2MCL5), EBO15_02305 (A0A3M2MCY7), EBO15_02695 (A0A3M2MEJ9), EBO15_00525 (A0A3M2MK96)
